7,8-dihydroneopterin triphosphate biosynthesis in Streptomyces jeddahensis

Class: Cofactor biosynthesis. Proteins placed by automatic annotation (unreviewed entries).

Sub-pathway: 7,8-dihydroneopterin triphosphate from GTP
Step 1 of 1: GTP cyclohydrolase I (EC 3.5.4.16). Genes: folE (STSP_53530, A0A177HKI5)
  GTP + H2O = 7,8-dihydroneopterin 3'-triphosphate + formate + H(+) [RHEA:17473]
